LPS lipid A biosynthesis in Photobacterium carnosum

Class: Bacterial outer membrane biogenesis. Proteins placed by automatic annotation (unreviewed entries).

Member: glucosamine-1-phosphate N-acetyltransferase (EC 2.3.1.157); UDP-N-acetylglucosamine diphosphorylase (EC 2.7.7.23). Genes: glmU (CIK00_16090, A0A2N4UPA1)
  alpha-D-glucosamine 1-phosphate + acetyl-CoA = N-acetyl-alpha-D-glucosamine 1-phosphate + CoA + H(+) [RHEA:13725]
  N-acetyl-alpha-D-glucosamine 1-phosphate + UTP + H(+) = UDP-N-acetyl-alpha-D-glucosamine + diphosphate [RHEA:13509]
Member: UDP-3-O-(3-hydroxymyristoyl)glucosamine N-acyltransferase (EC 2.3.1.191). Genes: lpxD (CIK00_15840, A0A2N4UPI8)
  a UDP-3-O-[(3R)-3-hydroxyacyl]-alpha-D-glucosamine + a (3R)-hydroxyacyl-[ACP] = a UDP-2-N,3-O-bis[(3R)-3-hydroxyacyl]-alpha-D-glucosamine + holo-[ACP] + H(+) [RHEA:53836]
Member: lipid-A-disaccharide synthase (EC 2.4.1.182). Genes: lpxB (CIK00_15855, A0A2N4UPJ7)
  a lipid X + a UDP-2-N,3-O-bis[(3R)-3-hydroxyacyl]-alpha-D-glucosamine = a lipid A disaccharide + UDP + H(+) [RHEA:67828]
